5-phospho-alpha-D-ribose 1-diphosphate biosynthesis in Aurantiacibacter rhizosphaerae

Class: Metabolic intermediate biosynthesis. Proteins placed by automatic annotation (unreviewed entries).

Sub-pathway: 5-phospho-alpha-D-ribose 1-diphosphate from D-ribose 5-phosphate (route I)
Step 1 of 1: ribose-phosphate diphosphokinase (EC 2.7.6.1). Genes: prs (GRF63_12545, A0A844XGS8)
  D-ribose 5-phosphate + ATP = 5-phospho-alpha-D-ribose 1-diphosphate + AMP + H(+) [RHEA:15609]
